Primary bile acid biosynthesis in unclassified Clostridiales 1 (metagenomic species pangenome msp_1228)
Subsystem of Gut microbiome atlas model msp_1228, a genome-scale metabolic model of unclassified Clostridiales 1 (metagenomic species pangenome msp_1228). It holds 4 reactions.
The model file names no subsystems; reactions are grouped by the subsystem or pathway that their identifiers have in BiGG, VMH, KEGG or MetaCyc, so a group may be only a fragment of its pathway.

- H2O + Taurocholate ⇌ Taurine + Cholate in the cytosol. Taurocholate amidohydrolase (EC 3.5.1.24), no gene assigned.
- H2O + Taurochenodeoxycholate ⇌ Taurine + Chenodiol in the cytosol. chenodeoxycholoyltaurine amidohydrolase (EC 3.5.1.24, 3.5.1.74), no gene assigned.
- H2O + Glycochenodeoxycholate ⇌ Glycine + Chenodiol in the cytosol. Glycochenodeoxycholate amidohydrolase (EC 3.5.1.24), no gene assigned.
- H2O + Glycocholate ⇌ Glycine + Cholate in the cytosol. Glycocholate amidohydrolase (EC 3.5.1.24), no gene assigned.